Carbohydrate-active enzymes of one genome, by CAZy family (locus or protein name [GenBank protein]).
Glycoside Hydrolases (GH) in 26 proteins; GlycosylTransferases (GT) in 47 proteins; Carbohydrate Esterases (CE) in 3 proteins; Carbohydrate-Binding Modules (CBM) in 11 proteins

GH1 (2): J1N58_01060 (fragment) [QTA57077.1]; J1N58_01525 (LacG) [QTA57160.1]
GH2 (1): J1N58_07130 (UidA) [QTA56077.1]
GH3 (2): J1N58_07090 [QTA56069.1]; J1N58_07095 [QTA56070.1]
GH13 (3): J1N58_07665 [QTA56176.1]; J1N58_07670 (GtfA) [QTA56177.1]; J1N58_01210 (TreC) [QTA57101.1]
GH23 (1): J1N58_05420 [QTA57861.1]
GH25 (1): J1N58_08635 [QTA56351.1]
GH29 (1): J1N58_06095 [QTA55885.1]
GH32 (2): J1N58_03210 [QTA57457.1]; J1N58_09595 [QTA56527.1]
GH35 (1): J1N58_02515 [QTA57328.1]
GH36 (3): J1N58_07690 [QTA56181.1]; J1N58_10950 [QTA56778.1]; J1N58_06090 [QTA55884.1]
GH73 (1): J1N58_06905 [QTA56033.1]
GH77 (2): J1N58_02180 (MalQ) [QTA57276.1]; J1N58_11305 (MalQ) [QTA56839.1]
GH101+CBM32 (1): J1N58_01130 [QTA57086.1]
GT2 (19): J1N58_03410 [QTA57497.1]; J1N58_04940 [QTA57771.1]; J1N58_04930 [QTA57769.1]; J1N58_06845 [QTA57987.1]; J1N58_04220 [QTA57643.1]; J1N58_04915 [QTA57766.1]; J1N58_03400 [QTA57495.1]; J1N58_09935 [QTA56593.1]; J1N58_06865 [QTA56027.1]; J1N58_06850 [QTA56024.1]; J1N58_11365 [QTA56851.1]; J1N58_04945 [QTA57772.1]; J1N58_04925 [QTA57768.1]; J1N58_05190 [QTA57816.1]; J1N58_06890 [QTA56031.1]; J1N58_04935 [QTA57770.1]; J1N58_04230 [QTA57645.1]; J1N58_04250 [QTA57649.1]; J1N58_04210 [QTA57641.1]
GT4 (5): J1N58_06895 [QTA56032.1]; J1N58_07915 [QTA56221.1]; J1N58_04280 (GtfA) [QTA57655.1]; J1N58_03415 [QTA57498.1]; J1N58_07920 [QTA56222.1]
GT5 (1): J1N58_05140 (GlgA) [QTA57806.1]
GT8 (4): J1N58_09960 (fragment) [QTA56597.1]; J1N58_09955 (fragment) [QTA58013.1]; J1N58_04285 (GtfB) [QTA57656.1]; J1N58_04215 (fragment) [QTA57642.1]
GT8+GT2 (2): J1N58_04240 [QTA57647.1]; J1N58_04235 [QTA57646.1]
GT28 (1): J1N58_02630 [QTA57349.1]
GT35 (2): J1N58_04465 (GlgP) [QTA57687.1]; J1N58_02185 (GlgP) [QTA57277.1]
GT51 (3): J1N58_10425 (Pbp2A) [QTA58017.1]; J1N58_02280 (Pbp1A) [QTA57296.1]; J1N58_00755 (Pbp1B) [QTA57019.1]
GT101+GT8+GT2 (1): J1N58_04245 [QTA57648.1]
GT113 (1): J1N58_04225 [QTA57644.1]
GT119 (2): J1N58_08620 [QTA56348.1]; J1N58_04065 [QTA57614.1]
GTnc (2): J1N58_06870 [QTA57988.1]; J1N58_04920 [QTA57767.1]
CE4 (1): J1N58_02845 [QTA57391.1]
CE7 (1): J1N58_08145 [QTA58000.1]
CE9 (1): J1N58_06755 (NagA) [QTA56009.1]
CBM32+CBM32 (2): J1N58_06745 [QTA56007.1]; J1N58_07550 [QTA56153.1]
CBM32+GH16+GH20 (1): J1N58_10980 [QTA56784.1]
CBM41+CBM41+GH13+CBM41+CBM41+CBM48+GH13 (1): J1N58_10920 [QTA56773.1]
CBM48+GH13 (1): J1N58_05135 (GlgB) (fragment) [QTA57805.1]
CBM50 (2): J1N58_01200 [QTA57099.1]; J1N58_11480 [QTA58025.1]
CBM68+CBM48+GH13 (1): J1N58_11335 (PulA) [QTA56845.1]

Together, these records describe Streptococcus suis 1112S.